EMBL GEMs Calothrix rhizosoleniae SC01: Anaplerotic Reactions
Organism: Calothrix rhizosoleniae SC01
4 reactions and 4 genes.
The model file names no subsystems; reactions are grouped by the subsystem or pathway that their identifiers have in BiGG, VMH, KEGG or MetaCyc, so a group may be only a fragment of its pathway.

1. Malic enzyme (NADP), EC 1.1.1.40
   L-Malate + Nicotinamide adenine dinucleotide phosphate => CO2 + Nicotinamide adenine dinucleotide phosphate - reduced + Pyruvate  (cytosol)
   Genes: WP_088242074.1

2. Inorganic diphosphatase, EC 3.6.1.1
   H2O + Diphosphate => H+ + 2 Phosphate  (cytosol)
   Genes: WP_088240864.1 or WP_088241125.1

3. Inorganic triphosphatase, EC 3.6.1.25
   H2O + Inorganic triphosphate => H+ + Phosphate + Diphosphate  (cytosol)
   Genes: WP_088241125.1

4. Phosphoenolpyruvate carboxylase, EC 4.1.1.31
   CO2 + H2O + Phosphoenolpyruvate => H+ + Oxaloacetate + Phosphate  (cytosol)
   Genes: WP_088241039.1